Organism: Mus musculus (translated from human by orthology)
Evidence: text mining, prediction, high-throughput screens or automatic expansion of pathway diagrams; not curated as such by hand

Text-mined or predicted regulation:
- Transcription factors without a cited paper, each regulates transcription of [this gene product]: Foxa1, Gata3 [PAZAR, DoRothEA confidence D]

Target: Ldoc1
Identifier: Q7TPY9
Protein name: Protein LDOC1